MapMan bin: Lipid metabolism > fatty acid biosynthesis > plastidial fatty acid synthase (ptFAS) system > hydroxyacyl-ACP dehydratase (ptHD)
Species: Solanum tuberosum
Database: MapMan bin assignment (PLAZA 5.0)
Identifier: 5.1.4.3
Parent bin: Lipid metabolism > fatty acid biosynthesis > plastidial fatty acid synthase (ptFAS) system

Genes assigned to this bin (1):
- LOC102585835 (3-hydroxyacyl-[acyl-carrier-protein] dehydratase FabZ-like)
